Organism: Crucibulum laeve. Proteins placed by automatic annotation (unreviewed entries).

Other members. Genes: BDQ12DRAFT_693798 (A0A5C3LGA6)

Pathway: purine nucleoside salvage (purine metabolism) in Crucibulum laeve.
